A KEGG organism pathway
Organism: Variibacter gotjawalensis (Prokaryotes > Bacteria > Alphaproteobacteria > Variibacter)
The steps and any description are KEGG's general ones. This genome's genes are matched to them by orthology.

Genes:
* vanX (GJW-30_1_00787): D-alanyl-D-alanine dipeptidase [K08641; EC 3.4.13.22]
* ddlB (GJW-30_1_01849): D-alanine--D-alanine ligase B [K01921; EC 6.3.2.4]
* alr (GJW-30_1_03097): alanine racemase, biosynthetic [K01775; EC 5.1.1.1]
* murF (GJW-30_1_01840): UDP-N-acetylmuramoyl-tripeptide--D-alanyl-D-alanine ligase [K01929; EC 6.3.2.10]
* mraY (GJW-30_1_01841): phospho-N-acetylmuramoyl-pentapeptide-transferase [K01000; EC 2.7.8.13]
* murG (GJW-30_1_01844): UDP-N-acetylglucosamine--N-acetylmuramyl-(pentapeptide) pyrophosphoryl-undecaprenol N-acetylglucosamine transferase [K02563; EC 2.4.1.227]

This pathway is Vancomycin resistance - Variibacter gotjawalensis.
KEGG pathway vgo01502
Class: Human Diseases > Drug resistance: antimicrobial

Vancomycin (VCM) is a glycopeptide antibiotic agent that inhibits the synthesis of peptidolgycan in the production of bacterial cell walls. It is active in most Gram-positive bacteria and acts by binding to the D-Ala-D-Ala C-terminus of pentapeptide, thus blocking the addition of subunits to the peptidoglycan backbone. The resistance to VCM was first described among enterococci in the late 1980s in Europe. Subsequently, vancomycin-resistant enteococci (VRE) have been observed in many countries. The genes encoding resistance are carried on plasmids that can tranfer themselves from cell to cell and on tranponsons that can jump from plamids to the chromosome. Up to now, at least six resistance operon types are characterized, namely VanA, VanB, VanC, VanD, VanE and VanG. The VanA and VanB operons are detected on plasmids or in the chromosome, whereas the rest are found in the chromosome. In addition, Streptomyces, which is non-pathogenic, non-glycopeptide-producing actinomycete, also shows high-level resistance to VCM. In Streptomyces, novel genes (vanK and vanJ) are characterized with no counterparts found in the resistance clusters of pathogenic bacteria. The expression of vancomycin resistance pathway is induced by the VanS-VanR two component system, and D-Ala-D-Lac or D-Ala-D-Ser dipsipeptides are formed in place of D-Ala-D-Ala dipeptide. Thus, VCM cannot bind to pentadepsipeptide[D-Lac] or pentadepsipeptide[D-Ser]. The D-Ala-D-Lac variation shows high levels of resistance to VCM, especially in VanA type, wheras the D-Ala-D-Ser variation shows low levels of resistance. The modified pepidoglycan can interact with cross-linking enzymes (PBPs), thus cell wall is successfully formed.
